# Coenzyme metabolism > tetrahydrofolate metabolism > tetrahydrofolate deformylase (PURU)

Organism: Zea mays
Source: MapMan bin assignment (PLAZA 5.0)

Genes assigned to this bin (1):
- LOC100286111 (formyltetrahydrofolate deformylase)

Identifier: 7.5.9
Parent bin: Coenzyme metabolism > tetrahydrofolate metabolism
